Organism: Coniosporium apollinis CBS 100218. Proteins placed by automatic annotation (unreviewed entries).

Sub-pathway: thiamine diphosphate from thiamine
Step 1 of 1: thiamine diphosphokinase (EC 2.7.6.2). Genes: W97_02833 (R7YNX5)
  thiamine + ATP = thiamine diphosphate + AMP + H(+) [RHEA:11576]

Sub-pathway: thiamine phosphate from 4-amino-2-methyl-5-diphosphomethylpyrimidine and 4-methyl-5-(2-phosphoethyl)-thiazole
Step 1 of 1: thiamine phosphate synthase (EC 2.5.1.3); hydroxyethylthiazole kinase (EC 2.7.1.50). Genes: W97_07574 (R7Z311)
  2-(2-carboxy-4-methylthiazol-5-yl)ethyl phosphate + 4-amino-2-methyl-5-(diphosphooxymethyl)pyrimidine + 2 H(+) = thiamine phosphate + CO2 + diphosphate [RHEA:47848]
  2-[(2R,5Z)-2-carboxy-4-methylthiazol-5(2H)-ylidene]ethyl phosphate + 4-amino-2-methyl-5-(diphosphooxymethyl)pyrimidine + 2 H(+) = thiamine phosphate + CO2 + diphosphate [RHEA:47844]
  4-methyl-5-(2-phosphooxyethyl)-thiazole + 4-amino-2-methyl-5-(diphosphooxymethyl)pyrimidine + H(+) = thiamine phosphate + diphosphate [RHEA:22328]
  5-(2-hydroxyethyl)-4-methylthiazole + ATP = 4-methyl-5-(2-phosphooxyethyl)-thiazole + ADP + H(+) [RHEA:24212]

Pathway: thiamine diphosphate biosynthesis (cofactor biosynthesis) in Coniosporium apollinis CBS 100218.
